tRNA processing in Undaria pinnatifida
Subsystem of 16bestgem Undaria pinnatifida, a genome-scale metabolic model of Undaria pinnatifida. It holds 4 reactions and 13 genes.

reaction | equation | compartment | EC | gene rule | PMID
RXN0-4222: 5'-exoribonuclease (misleading) | a tRNA precursor with a 5' extension and a long 3' trailer + H2O → a tRNA precursor with a 5' extension + a ribonucleoside 5'-monophosphate | cytosol | - | UNPIN0214CG0300 | -
RXN0-6480 | a tRNA precursor with a 5' extension + H2O → an uncharged tRNA + a tRNA fragment | cytosol | - | (UNPIN0916CG0080 and UNPIN0916CG0070) or (UNPIN0244CG0150) or (UNPIN0090CG0120) or (UNPIN0206CG0170) or (UNPIN0235CG0170) or (UNPIN0362CG0140) or (UNPIN0916CG0070) or (UNPIN0262CG0210) or (UNPIN0760CG0050) or (UNPIN0148CG0070) or (UNPIN0019CG0320) or (UNPIN0039CG0030) | -
RXN0-6479 | a tRNA precursor with a 5' extension and a long 3' trailer + H2O → a tRNA precursor with a 5' extension and a short 3' extension + a nucleoside 5'-monophosphate | cytosol | - | UNPIN0214CG0300 | -
3.1.26.5-RXN: RNase P | a tRNA precursor with a 5' extension and a short 3' extension + H2O → a tRNA precursor with a short 3' extension + a tRNA fragment | cytosol | - | (UNPIN0206CG0170) or (UNPIN0235CG0170) or (UNPIN0916CG0080 and UNPIN0916CG0070) or (UNPIN0362CG0140) or (UNPIN0090CG0120) or (UNPIN0244CG0150) or (UNPIN0760CG0050) or (UNPIN0148CG0070) or (UNPIN0262CG0210) or (UNPIN0916CG0070) or (UNPIN0019CG0320) or (UNPIN0039CG0030) | -

Genes: UNPIN0206CG0170, UNPIN0235CG0170, UNPIN0916CG0080, UNPIN0916CG0070, UNPIN0362CG0140, UNPIN0090CG0120, UNPIN0244CG0150, UNPIN0760CG0050, UNPIN0148CG0070, UNPIN0262CG0210, UNPIN0019CG0320, UNPIN0039CG0030, UNPIN0214CG0300